One subsystem of Gut microbiome atlas model msp_0597, a genome-scale metabolic model of unclassified Clostridiales 5 (metagenomic species pangenome msp_0597): 9 reactions.
The model file names no subsystems; reactions are grouped by the subsystem or pathway that their identifiers have in BiGG, VMH, KEGG or MetaCyc, so a group may be only a fragment of its pathway.

- 4-Hydroxy-2-oxoglutarate → Pyruvate + Glyoxalate in the cytosol. 4-Hydroxy-2-oxoglutarate glyoxylate-lyase (EC 4.1.3.16, 4.1.1.3, 4.1.2.14), no gene assigned.
- NADPH + Glyoxalate + H+ → NADP + Glycolate in the cytosol. Glycolate:NADP+ oxidoreductase (EC 1.1.1.79, 1.1.1.26), no gene assigned.
- O2 + Glycolate → H2O2 + Glyoxalate in the cytosol. (S)-2-Hydroxy-acid:oxygen 2-oxidoreductase (EC 1.1.3.15), no gene assigned.
- NADH + Glyoxalate + H+ → NAD + Glycolate in the cytosol. Glycolate:NAD+ oxidoreductase (EC 1.1.1.26, 1.1.1.29), no gene assigned.
- H2O + 10-Formyltetrahydrofolate → Formate + H+ + Tetrahydrofolate in the cytosol. 10-Formyltetrahydrofolate amidohydrolase (EC 3.5.1.10), no gene assigned.
- NAD + Formate → NADH + CO2 in the cytosol. Formate:NAD+ oxidoreductase (EC 1.2.1.2), no gene assigned.
- H2O + NAD + Glycolaldehyde → NADH + 2 H+ + Glycolate in the cytosol. glycolaldehyde:NAD+ oxidoreductase (EC 1.2.1.21), no gene assigned.
- H2O + 2-Phosphoglycolate → Phosphate + H+ + Glycolate in the cytosol. 2-Phosphoglycolate phosphohydrolase (EC 3.1.3.18), no gene assigned.
- 2-Oxoglutarate + L-Glutamine + 2 H+ + 2 Reducedferredoxin → 2 L-Glutamate + 2 Oxidizedferredoxin in the cytosol. L-Glutamate:ferredoxin oxidoreductase (transaminating) (EC 1.4.7.1), no gene assigned.

Subsystem: Glyoxylate and dicarboxylate metabolism